A KEGG organism pathway
Organism: Kocuria palustris (Prokaryotes > Bacteria > Actinomycetota > Kocuria)
Derived from the reference map by orthology, which does not show that the pathway is active here.

Reaction sequence 1
1) Starch => D-Glucose 1-phosphate. Starch + Orthophosphate <=> Amylose + D-Glucose 1-phosphate (R02111, EC 2.4.1.1). Catalysed by glycogen phosphorylase: KPaMU14_02135; 4-alpha-glucanotransferase: KPaMU14_10890; glycogen debranching enzyme: KPaMU14_02130.
2) D-Glucose 1-phosphate <=> D-Glucose 6-phosphate (R08639, EC 5.4.2.2). Catalysed by phosphoglucomutase: KPaMU14_01405.

Reaction sequence 2 (genes listed for only part of it)
1) D-Glucose 1-phosphate => ADP-glucose. ATP + D-Glucose 1-phosphate <=> Diphosphate + ADP-glucose (R00948, EC 2.7.7.27). Catalysed by glucose-1-phosphate adenylyltransferase: KPaMU14_06630, KPaMU14_11680.
2) ADP-glucose => Amylose. Reaction R02421. No gene is listed for this step.
3) Amylose <=> Starch (R02110, EC 2.4.1.18). Catalysed by 1,4-alpha-glucan branching enzyme: KPaMU14_02150.
4) Starch => Maltodextrin. Starch + n H2O <=> (n+1) Maltodextrin (R11261, EC 3.2.1.68). Catalysed by isoamylase: KPaMU14_09725.
5) Maltodextrin <=> 1-alpha-D-[(1->4)-alpha-D-Glucosyl](n-1)-alpha-D-glucopyranoside (R01824, EC 5.4.99.15). Catalysed by (1->4)-alpha-D-glucan 1-alpha-D-glucosylmutase: KPaMU14_09720.
6) 1-alpha-D-[(1->4)-alpha-D-Glucosyl](n-1)-alpha-D-glucopyranoside => alpha,alpha-Trehalose. 1-alpha-D-[(1->4)-alpha-D-Glucosyl](n-1)-alpha-D-glucopyranoside + H2O <=> alpha,alpha-Trehalose + Maltodextrin (R11256, EC 3.2.1.141). Catalysed by maltooligosyltrehalose trehalohydrolase: KPaMU14_09715.

Further reactions
  D-Glucose 1-phosphate => UDP-glucose. UTP + D-Glucose 1-phosphate <=> Diphosphate + UDP-glucose (R00289, EC 2.7.7.9). Catalysed by UTP--glucose-1-phosphate uridylyltransferase: KPaMU14_09555.
  D-Glucose 6-phosphate <=> D-Fructose 6-phosphate (R00771, EC 5.3.1.9). Catalysed by glucose-6-phosphate isomerase: KPaMU14_06160.
  UDP-glucose + D-Glucose 6-phosphate => alpha,alpha'-Trehalose 6-phosphate. UDP-glucose + alpha-D-Glucose 6-phosphate <=> UDP + alpha,alpha'-Trehalose 6-phosphate (R02737, EC 2.4.1.15). Catalysed by trehalose 6-phosphate synthase: KPaMU14_02240.
  alpha,alpha'-Trehalose 6-phosphate => alpha,alpha-Trehalose. alpha,alpha'-Trehalose 6-phosphate + H2O <=> alpha,alpha-Trehalose + Orthophosphate (R02778, EC 3.1.3.12). Catalysed by trehalose 6-phosphate phosphatase: KPaMU14_02235.
  alpha,alpha-Trehalose => alpha,alpha'-Trehalose 6-phosphate. alpha,alpha-Trehalose + Protein N(pi)-phospho-L-histidine <=> alpha,alpha'-Trehalose 6-phosphate + Protein histidine (R02780, EC 2.7.1.201). Catalysed by sugar PTS system EIIA component: KPaMU14_00365.
  D-Glucose 1-phosphate + ADP-glucose => alpha-Maltose 1-phosphate. ADP-glucose + D-Glucose 1-phosphate <=> ADP + alpha-Maltose 1-phosphate (R11530, EC 2.4.1.342). Catalysed by alpha-maltose-1-phosphate synthase: KPaMU14_06625.
  alpha-Maltose 1-phosphate => Amylose. alpha-Maltose 1-phosphate + Amylose(n) <=> Orthophosphate + Amylose(n+2) (R09994, EC 2.4.99.16). Catalysed by starch synthase (maltosyl-transferring): KPaMU14_02140.
  Starch <=> Dextrin + Maltose (R02112, EC 3.2.1.1). Catalysed by maltose alpha-D-glucosyltransferase / alpha-amylase: KPaMU14_02145.
  Maltose => D-Glucose. Maltose + H2O <=> 2 D-Glucose (R00028, EC 3.2.1.20). Catalysed by alpha-glucosidase: KPaMU14_00265.
  Maltose <=> alpha,alpha-Trehalose (R01557, EC 5.4.99.16). Catalysed by maltose alpha-D-glucosyltransferase / alpha-amylase: KPaMU14_02145.
  Maltose => Maltose 6'-phosphate. Protein N(pi)-phospho-L-histidine + Maltose <=> Protein histidine + Maltose 6'-phosphate (R04111, EC 2.7.1.208). Catalysed by sugar PTS system EIIA component: KPaMU14_00365.
  Maltose => D-Glucose + Amylose. Amylose + n D-Glucose <=> n Maltose (R05196, EC 2.4.1.25). Catalysed by 4-alpha-glucanotransferase: KPaMU14_10890.
  Maltodextrin => Maltose. Maltodextrin + H2O <=> Maltose (R11262, EC 3.2.1.1). Catalysed by maltose alpha-D-glucosyltransferase / alpha-amylase: KPaMU14_02145.
  Sucrose => D-Glucose + D-Fructose. Sucrose + H2O <=> D-Fructose + D-Glucose (R00801, EC 3.2.1.20). Catalysed by alpha-glucosidase: KPaMU14_00265.
  D-Fructose => D-Fructose 6-phosphate. ATP + D-Fructose <=> ADP + D-Fructose 6-phosphate (R00760, EC 2.7.1.4). Catalysed by fructokinase: KPaMU14_01305.
  Sucrose => D-Fructose + Amylose. Sucrose + Amylose <=> D-Fructose + Amylose (R01823, EC 2.4.1.4). Catalysed by amylosucrase: KPaMU14_00335, KPaMU14_11950.

This pathway is Starch and sucrose metabolism - Kocuria palustris.
KEGG pathway kpl00500
Class: Metabolism > Carbohydrate metabolism

Modules complete in this genome
  Glycogen degradation, glycogen => glucose-6P (M00855)
